Organism: Setaria italica. Proteins placed by automatic annotation (unreviewed entries).

Sub-pathway: L-serine from 3-phospho-D-glycerate
Step 1 of 3: phosphoglycerate dehydrogenase (EC 1.1.1.95). Genes: LOC101763922 (K3XVZ2), LOC101779007 (K3Y5X2), LOC101762755 (K3YGQ5)
  (2R)-3-phosphoglycerate + NAD(+) = 3-phosphooxypyruvate + NADH + H(+) [RHEA:12641]
Step 2 of 3: phosphoserine transaminase (EC 2.6.1.52). Genes: SETIT_040062mg (K4AMC3)
  O-phospho-L-serine + 2-oxoglutarate = 3-phosphooxypyruvate + L-glutamate [RHEA:14329]
  4-(phosphooxy)-L-threonine + 2-oxoglutarate = (R)-3-hydroxy-2-oxo-4-phosphooxybutanoate + L-glutamate [RHEA:16573]

Not placed at a step:
Other members. Genes: LOC101786288 (K3ZIC1)

Pathway: L-serine biosynthesis (amino-acid biosynthesis) in Setaria italica.
